# Phytohormone action > brassinosteroid > perception and signal transduction > receptor complex > signalling protein kinase (BSK)

Organism: Marchantia polymorpha
Source: MapMan bin assignment (MapMan store resource 538)

Genes assigned to this bin (1):
- mapoly0040s0140

Identifier: 11.3.2.1.4
Parent bin: Phytohormone action > brassinosteroid > perception and signal transduction > receptor complex
